Organism: Marchantia polymorpha
Source: MapMan bin assignment (PLAZA 5.0)

Scaffold component (1):
Mapoly0043s0127

Core adapter component (1):
Mapoly0054s0064

COP10-DET1 module (2):
Mapoly0064s0101, Mapoly0074s0046

Substrate adaptor activities (5):
Mapoly0005s0266, Mapoly0143s0030, Mapoly0100s0059, Mapoly0020s0160, Mapoly0034s0106

MapMan bin: Protein homeostasis > ubiquitin-proteasome system > ubiquitin-fold protein conjugation > Cullin-based ubiquitylation complexes > CUL4-DDB1 E3 ubiquitin ligase complexes
Identifier: 19.2.2.8.3
Parent bin: Protein homeostasis > ubiquitin-proteasome system > ubiquitin-fold protein conjugation > Cullin-based ubiquitylation complexes
Child terms with annotated genes: Protein homeostasis > ubiquitin-proteasome system > ubiquitin-fold protein conjugation > Cullin-based ubiquitylation complexes > CUL4-DDB1 E3 ubiquitin ligase complexes > scaffold component CUL4 (1); Protein homeostasis > ubiquitin-proteasome system > ubiquitin-fold protein conjugation > Cullin-based ubiquitylation complexes > CUL4-DDB1 E3 ubiquitin ligase complexes > core adapter component DDB1 (1); Protein homeostasis > ubiquitin-proteasome system > ubiquitin-fold protein conjugation > Cullin-based ubiquitylation complexes > CUL4-DDB1 E3 ubiquitin ligase complexes > COP10-DET1 module (2); Protein homeostasis > ubiquitin-proteasome system > ubiquitin-fold protein conjugation > Cullin-based ubiquitylation complexes > CUL4-DDB1 E3 ubiquitin ligase complexes > substrate adaptor activities (5)
